One subsystem of Path2Models BMID000000141686, a genome-scale metabolic model of Mycoplasma leachii (strain DSM 21131 / NCTC 10133 / N29 / PG50): 19 reactions and 23 genes.
The model assigns no subsystems; reactions are grouped by the KEGG pathway of their KEGG reaction, so a group may be only a fragment of its pathway. Arrows are two-way because the pipeline did not curate directions.

reaction | equation | compartment | EC | gene rule | PMID
D-fructose-1,6-bisphosphate D-glyceraldehyde-3-phosphate-lyase (glycerone-phosphate-forming) | D-fructofuranose 1,6-bisphosphate(4-) <-> D-glyceraldehyde 3-phosphate + glycerone phosphate | intracellular | 4.1.2.13 | MSB_A0184 or MetaCyc_GC0N_182_MONOMER | -
D-glyceraldehyde 3-phosphate:NADP+ oxidoreductase | H2O + NADP(+) + D-glyceraldehyde 3-phosphate <-> 2 H(+) + 3-phospho-D-glycerate + NADPH | intracellular | 1.2.1.9 | MSB_A0474 or MetaCyc_GC0N_470_MONOMER | -
2-deoxy-D-ribose-5-phosphate acetaldehyde-lyase (D-glyceraldehyde-3-phosphate-forming) | D-glyceraldehyde 3-phosphate + acetaldehyde <-> 2-deoxy-D-ribofuranose 5-phosphate(2-) | intracellular | 4.1.2.4 | MSB_A0786 or MetaCyc_GC0N_781_MONOMER | -
2-deoxy-D-ribose 1-phosphate 1,5-phosphomutase | 2-deoxy-alpha-D-ribose 1-phosphate(2-) <-> 2-deoxy-D-ribofuranose 5-phosphate(2-) | intracellular | 5.4.2.7 | - | -
Sedoheptulose-7-phosphate:D-glyceraldehyde-3-phosphate glycolaldehyde transferase | sedoheptulose 7-phosphate(2-) + D-glyceraldehyde 3-phosphate <-> D-xylulose 5-phosphate(2-) + D-ribose 5-phosphate | intracellular | 2.2.1.1 | MSB_A0615 or MetaCyc_GC0N_611_MONOMER | -
ATP:D-ribose-5-phosphate diphosphotransferase | H(+) + AMP + 5-phosphoribosyl diphosphate <-> ATP + D-ribose 5-phosphate | intracellular | 2.7.6.1 | MSB_A0148 or MetaCyc_GC0N_146_MONOMER | -
D-ribose-5-phosphate aldose-ketose-isomerase | D-ribulose 5-phosphate(2-) <-> D-ribose 5-phosphate | intracellular | 5.3.1.20, 5.3.1.6 | MSB_A0123 or MetaCyc_GC0N_121_MONOMER | -
D-Ribose 1,5-phosphomutase | alpha-D-ribose 1-phosphate(2-) <-> D-ribose 5-phosphate | intracellular | 5.4.2.2, 5.4.2.7 | MSB_A0787 | -
D-Ribulose-5-phosphate 3-epimerase | D-xylulose 5-phosphate(2-) <-> D-ribulose 5-phosphate(2-) | intracellular | 5.1.3.1 | MSB_A0311 or MSB_A0597 or MetaCyc_GC0N_309_MONOMER or MetaCyc_GC0N_593_MONOMER | -
6-phospho-D-gluconate:NADP+ 2-oxidoreductase (decarboxylating) | CO(2) + D-ribulose 5-phosphate(2-) + NADPH <-> 6-phosphonatooxy-D-gluconate + NADP(+) | intracellular | 1.1.1.-, 1.1.1.44 | MSB_A0473 or MetaCyc_GC0N_469_MONOMER | -
6-Phospho-D-glucono-1,5-lactone lactonohydrolase | H2O + 6-O-phosphono-D-glucono-1,5-lactone <-> H(+) + 6-phosphonatooxy-D-gluconate | intracellular | 3.1.1.31 | - | -
D-glucose-6-phosphate:NADP+ 1-oxidoreductase | H(+) + 6-O-phosphono-D-glucono-1,5-lactone + NADPH <-> NADP(+) + beta-D-glucose 6-phosphate(2-) | intracellular | 1.1.1.49 | - | -
alpha-D-Glucose 6-phosphate ketol-isomerase | alpha-D-glucose 6-phosphate(2-) <-> beta-D-glucose 6-phosphate(2-) | intracellular | 5.1.3.15, 5.3.1.9 | MSB_A0478 | -
D-Fructose 6-phosphate:D-glyceraldehyde-3-phosphate glycolaldehyde transferase | D-xylulose 5-phosphate(2-) + D-erythrose 4-phosphate(2-) <-> D-glyceraldehyde 3-phosphate + beta-D-fructofuranose 6-phosphate(2-) | intracellular | 2.2.1.1 | MSB_A0615 or MetaCyc_GC0N_611_MONOMER | -
sedoheptulose-7-phosphate:D-glyceraldehyde-3-phosphate glyceronetransferase | D-erythrose 4-phosphate(2-) + beta-D-fructofuranose 6-phosphate(2-) <-> sedoheptulose 7-phosphate(2-) + D-glyceraldehyde 3-phosphate | intracellular | 2.2.1.2 | - | -
ATP:D-fructose-6-phosphate 1-phosphotransferase | H(+) + D-fructofuranose 1,6-bisphosphate(4-) + ADP <-> ATP + beta-D-fructofuranose 6-phosphate(2-) | intracellular | 2.7.1.11 | MSB_A0268 or MetaCyc_GC0N_266_MONOMER | -
alpha-D-Glucose 6-phosphate ketol-isomerase | beta-D-fructofuranose 6-phosphate(2-) <-> alpha-D-glucose 6-phosphate(2-) | intracellular | 5.3.1.9 | MSB_A0478 or MetaCyc_GC0N_474_MONOMER | -
D-Fructose-1,6-bisphosphate 1-phosphohydrolase | H2O + D-fructofuranose 1,6-bisphosphate(4-) <-> beta-D-fructofuranose 6-phosphate(2-) + phosphate | intracellular | 3.1.3.11 | MSB_A0268 | -
ADP:D-fructose-6-phosphate 1-phosphotransferase | H(+) + AMP + D-fructofuranose 1,6-bisphosphate(4-) <-> ADP + beta-D-fructofuranose 6-phosphate(2-) | intracellular | 2.7.1.146 | MSB_A0268 | -

Subsystem: Pentose phosphate pathway